Organism: Helcococcus ovis. Proteins placed by automatic annotation (unreviewed entries).

Member: purine-nucleoside phosphorylase (EC 2.4.2.1). Genes: EQF91_05635 (A0A4R9C2F0)
  a purine 2'-deoxy-D-ribonucleoside + phosphate = a purine nucleobase + 2-deoxy-alpha-D-ribose 1-phosphate [RHEA:36431]

Pathway: purine nucleoside salvage (purine metabolism) in Helcococcus ovis.
